Vitamin B2 metabolism in Blautia wexlerae ERR2230049
Subsystem of AGORA2 Blautia wexlerae ERR2230049, a genome-scale metabolic model of Blautia wexlerae ERR2230049, version 2.01. It holds 10 reactions and 12 genes.

1. 3,4-Dihydroxy-2-butanone-4-phosphate synthase (DB4PS), EC 4.1.99.12
   D-ribulose 5-phosphate(2-) -> 3,4-dihydroxy-2-butanone 4-phosphate + Formate + H+  (cytosol)
   Genes: ERR2230049.contigs.RAST.CDS.2259 and ERR2230049.contigs.RAST.CDS.2259
   MetaNetX MNXR26412

2. riboflavin synthase (RBFSa), EC 2.5.1.9
   4-(1-D-Ribitylamino)-5-aminouracil + 3,4-dihydroxy-2-butanone 4-phosphate -> 6,7-Dimethyl-8-(1-D-ribityl)lumazine + 2 H2O + phosphate  (cytosol)
   Genes: ERR2230049.contigs.RAST.CDS.2260
   MetaNetX MNXR82301

3. riboflavin synthase (RBFSb), EC 2.5.1.9
   2 6,7-Dimethyl-8-(1-D-ribityl)lumazine -> 4-(1-D-Ribitylamino)-5-aminouracil + Riboflavin  (cytosol)
   Genes: ERR2230049.contigs.RAST.CDS.2258
   MetaNetX MNXR84099

4. Riboflavin Kinase (RBFK), EC 2.7.1.26
   ATP + Riboflavin -> ADP + FMN + H+  (cytosol)
   Genes: ERR2230049.contigs.RAST.CDS.3598 and ERR2230049.contigs.RAST.CDS.3598
   KEGG R00549; MetaNetX MNXR103429

5. FMN Adenylyltransferase (FMNAT), EC 2.7.7.2
   ATP + FMN + H+ -> FAD + Diphosphate  (cytosol)
   Genes: ERR2230049.contigs.RAST.CDS.3598 and ERR2230049.contigs.RAST.CDS.3598
   Rhea 17240; KEGG R00161; MetaNetX MNXR95501

6. GTP cyclohydrolase II (GTPCII), EC 3.5.4.25
   GTP + 3 H2O -> 2,5-Diamino-6-hydroxy-4-(5-phosphoribosylamino)-pyrimidine + Formate + 2 H+ + Diphosphate  (cytosol)
   Genes: ERR2230049.contigs.RAST.CDS.2259
   MetaNetX MNXR2835

7. diaminohydroxyphosphoribosylaminopyrimidine deaminase (DHPPDA), EC 3.5.4.26
   2,5-Diamino-6-hydroxy-4-(5-phosphoribosylamino)-pyrimidine + H2O + H+ -> 5-Amino-6-(5-phosphoribosylamino)uracil + Ammonium  (cytosol)
   Genes: ERR2230049.contigs.RAST.CDS.2257 and ERR2230049.contigs.RAST.CDS.2257
   MetaNetX MNXR82287

8. 5-amino-6-(5-phosphoribosylamino)uracil reductase (APRAUR), EC 1.1.1.193
   5-Amino-6-(5-phosphoribosylamino)uracil + H+ + NADPH -> 5-Amino-6-(5-phosphoribitylamino)uracil + NADP+  (cytosol)
   Genes: ERR2230049.contigs.RAST.CDS.2257
   MetaNetX MNXR745

9. GTP diphosphokinase (GTPDPK), EC 2.7.6.5
   ATP + GTP -> AMP + Guanosine 3-diphosphate 5-triphosphate + H+  (cytosol)
   Genes: ERR2230049.contigs.RAST.CDS.797 or (ERR2230049.contigs.RAST.CDS.3234 or ERR2230049.contigs.RAST.CDS.1011 or ERR2230049.contigs.RAST.CDS.974 or ERR2230049.contigs.RAST.CDS.771 or ERR2230049.contigs.RAST.CDS.2953)
   MetaNetX MNXR69192

10. 5-Nucleotidase (dTMP) (NTD5_a), EC 3.1.3.35, 3.1.3.5, 3.1.3.89
   H2O + NMN -> phosphate + N-Ribosylnicotinamide  (cytosol)
   Genes: ERR2230049.contigs.RAST.CDS.843
   MetaNetX MNXR15016